# Xylene degradation - Streptomyces dengpaensis
KEGG pathway sdx00622
Organism: Streptomyces dengpaensis (Prokaryotes > Bacteria > Actinomycetota > Streptomyces)
The steps and any description are KEGG's general ones. This genome's genes are matched to them by orthology.
Class: Metabolism > Xenobiotics biodegradation and metabolism

## Reactions
  2-Hydroxy-2,4-pentadienoate => 4-Hydroxy-2-oxopentanoate. 2-Hydroxy-2,4-pentadienoate + H2O <=> 4-Hydroxy-2-oxopentanoate (R02601, EC 4.2.1.80). Catalysed by 2-keto-4-pentenoate hydratase: C4B68_37450.
  4-Hydroxy-2-oxopentanoate => Pyruvate + Acetaldehyde. Acetaldehyde + Pyruvate <=> 4-Hydroxy-2-oxopentanoate (R00750, EC 4.1.3.39). Catalysed by 4-hydroxy 2-oxovalerate aldolase: dmpG (C4B68_37440).
  Acetaldehyde <=> Acetyl-CoA. Acetaldehyde + CoA + NAD+ <=> Acetyl-CoA + NADH + H+ (R00228, EC 1.2.1.10). Catalysed by acetaldehyde dehydrogenase: C4B68_37445.
